Valine, leucine and isoleucine degradation - Bombus pascuorum (common carder bee)
KEGG pathway bpas00280
Organism: Bombus pascuorum (common carder bee) (Eukaryotes > Animals > Insects > Hymenoptera)
Projected from a reference pathway through KEGG orthologs, so not all of it need apply to this organism.
Class: Metabolism > Amino acid metabolism

Leucine degradation, leucine => acetoacetate + acetyl-CoA (module M00036, complete in this genome)
1. L-Leucine <=> 4-Methyl-2-oxopentanoate. L-Leucine + 2-Oxoglutarate <=> 4-Methyl-2-oxopentanoate + L-Glutamate (R01090, EC 2.6.1.42). Catalysed by branched-chain amino acid aminotransferase: Bcat (132911936).
2. 4-Methyl-2-oxopentanoate + Enzyme N6-(lipoyl)lysine => [Dihydrolipoyllysine-residue (2-methylpropanoyl)transferase] S-(3-methylbutanoyl)dihydrolipoyllysine. 4-Methyl-2-oxopentanoate + Thiamin diphosphate <=> 3-Methyl-1-hydroxybutyl-ThPP + CO2 (R07601, EC 1.2.4.4). Catalysed by 2-oxoisovalerate dehydrogenase E1 component subunit alpha: BckdhA (132912977); 2-oxoisovalerate dehydrogenase E1 component subunit beta: BckdhB (132909616). Then: 3-Methyl-1-hydroxybutyl-ThPP + Enzyme N6-(lipoyl)lysine <=> [Dihydrolipoyllysine-residue (2-methylpropanoyl)transferase] S-(3-methylbutanoyl)dihydrolipoyllysine + Thiamin diphosphate (R07602, EC 1.2.4.4). Catalysed by 2-oxoisovalerate dehydrogenase E1 component subunit alpha: BckdhA; 2-oxoisovalerate dehydrogenase E1 component subunit beta: BckdhB.
3. [Dihydrolipoyllysine-residue (2-methylpropanoyl)transferase] S-(3-methylbutanoyl)dihydrolipoyllysine => 3-Methylbutanoyl-CoA + Enzyme N6-(dihydrolipoyl)lysine. 3-Methylbutanoyl-CoA + Enzyme N6-(dihydrolipoyl)lysine <=> CoA + [Dihydrolipoyllysine-residue (2-methylpropanoyl)transferase] S-(3-methylbutanoyl)dihydrolipoyllysine (R04097, EC 2.3.1.168). Catalysed by 2-oxoisovalerate dehydrogenase E2 component (dihydrolipoyl transacylase): Dbct (132906731).
4. Enzyme N6-(dihydrolipoyl)lysine => Enzyme N6-(lipoyl)lysine. Enzyme N6-(dihydrolipoyl)lysine + NAD+ <=> Enzyme N6-(lipoyl)lysine + NADH + H+ (R07618, EC 1.8.1.4). Catalysed by dihydrolipoyl dehydrogenase: 132914118.
5. From the product of step 3: 3-Methylbutanoyl-CoA => 3-Methylcrotonyl-CoA. 3-Methylbutanoyl-CoA + FAD <=> 3-Methylcrotonyl-CoA + FADH2 (R04095, EC 1.3.8.4, 1.3.8.7). Catalysed by acyl-CoA dehydrogenase: Mcad (132916548); isovaleryl-CoA dehydrogenase: 132908610.
6. 3-Methylcrotonyl-CoA => 3-Methylglutaconyl-CoA. ATP + 3-Methylcrotonyl-CoA + HCO3- <=> ADP + Orthophosphate + 3-Methylglutaconyl-CoA (R04138, EC 6.4.1.4). Catalysed by 3-methylcrotonyl-CoA carboxylase alpha subunit: Mccc1 (132908646); 3-methylcrotonyl-CoA carboxylase beta subunit: Mccc2 (132913224).
7. 3-Methylglutaconyl-CoA <=> (S)-3-Hydroxy-3-methylglutaryl-CoA. (S)-3-Hydroxy-3-methylglutaryl-CoA <=> 3-Methylglutaconyl-CoA + H2O (R02085, EC 4.2.1.18). Catalysed by methylglutaconyl-CoA hydratase: 132907437.
8. (S)-3-Hydroxy-3-methylglutaryl-CoA => Acetoacetate. (S)-3-Hydroxy-3-methylglutaryl-CoA <=> Acetyl-CoA + Acetoacetate (R01360, EC 4.1.3.4). Catalysed by hydroxymethylglutaryl-CoA lyase: Hmgcl (132911658).

Further reactions
* 3-Methyl-2-oxobutanoic acid + Thiamin diphosphate => 2-Methyl-1-hydroxypropyl-ThPP. 3-Methyl-2-oxobutanoic acid + Thiamin diphosphate <=> 2-Methyl-1-hydroxypropyl-ThPP + CO2 (R07599, EC 1.2.4.4). Catalysed by 2-oxoisovalerate dehydrogenase E1 component subunit alpha: BckdhA; 2-oxoisovalerate dehydrogenase E1 component subunit beta: BckdhB.
* 2-Methyl-1-hydroxypropyl-ThPP + Enzyme N6-(lipoyl)lysine <=> [Dihydrolipoyllysine-residue (2-methylpropanoyl)transferase] S-(2-methylpropanoyl)dihydrolipoyllysine + Thiamin diphosphate (R07600, EC 1.2.4.4). Catalysed by 2-oxoisovalerate dehydrogenase E1 component subunit alpha: BckdhA; 2-oxoisovalerate dehydrogenase E1 component subunit beta: BckdhB.
* (S)-3-Methyl-2-oxopentanoic acid + Thiamin diphosphate => 2-Methyl-1-hydroxybutyl-ThPP. (S)-3-Methyl-2-oxopentanoic acid + Thiamin diphosphate <=> 2-Methyl-1-hydroxybutyl-ThPP + CO2 (R07603, EC 1.2.4.4). Catalysed by 2-oxoisovalerate dehydrogenase E1 component subunit alpha: BckdhA; 2-oxoisovalerate dehydrogenase E1 component subunit beta: BckdhB.
* Enzyme N6-(lipoyl)lysine + 2-Methyl-1-hydroxybutyl-ThPP => [Dihydrolipoyllysine-residue (2-methylpropanoyl)transferase] S-(2-methylbutanoyl)dihydrolipoyllysine + Thiamin diphosphate. 2-Methyl-1-hydroxybutyl-ThPP + Enzyme N6-(lipoyl)lysine <=> [Dihydrolipoyllysine-residue (2-methylpropanoyl)transferase] S-(2-methylbutanoyl)dihydrolipoyllysine + Thiamin diphosphate (R07604, EC 1.2.4.4). Catalysed by 2-oxoisovalerate dehydrogenase E1 component subunit alpha: BckdhA; 2-oxoisovalerate dehydrogenase E1 component subunit beta: BckdhB.
* [Dihydrolipoyllysine-residue (2-methylpropanoyl)transferase] S-(2-methylbutanoyl)dihydrolipoyllysine => (S)-2-Methylbutanoyl-CoA + Enzyme N6-(dihydrolipoyl)lysine. (S)-2-Methylbutanoyl-CoA + Enzyme N6-(dihydrolipoyl)lysine <=> CoA + [Dihydrolipoyllysine-residue (2-methylpropanoyl)transferase] S-(2-methylbutanoyl)dihydrolipoyllysine (R03174, EC 2.3.1.168). Catalysed by 2-oxoisovalerate dehydrogenase E2 component (dihydrolipoyl transacylase): Dbct.
* (S)-2-Methylbutanoyl-CoA => 2-Methylbut-2-enoyl-CoA. (S)-2-Methylbutanoyl-CoA + Acceptor <=> 2-Methylbut-2-enoyl-CoA + Reduced acceptor (R03172, EC 1.3.8.1, 1.3.8.5, 1.3.8.7). Catalysed by butyryl-CoA dehydrogenase: Arc42 (132907986); acyl-CoA dehydrogenase: Mcad; short-chain 2-methylacyl-CoA dehydrogenase: 132911799.
* 2-Methylbut-2-enoyl-CoA => (2S,3S)-3-Hydroxy-2-methylbutanoyl-CoA. (2S,3S)-3-Hydroxy-2-methylbutanoyl-CoA <=> 2-Methylbut-2-enoyl-CoA + H2O (R04204, EC 4.2.1.17). Catalysed by enoyl-CoA hydratase: Echs1 (132914709); enoyl-CoA hydratase / long-chain 3-hydroxyacyl-CoA dehydrogenase: Mtpalpha (132907369).
* (2S,3S)-3-Hydroxy-2-methylbutanoyl-CoA <=> 2-Methylacetoacetyl-CoA. (2S,3S)-3-Hydroxy-2-methylbutanoyl-CoA + NAD+ <=> 2-Methylacetoacetyl-CoA + NADH + H+ (R04203, EC 1.1.1.178, 1.1.1.35). Catalysed by 3-hydroxyacyl-CoA dehydrogenase / 3-hydroxy-2-methylbutyryl-CoA dehydrogenase: 132907124, scu (132916712).
* 2-Methylacetoacetyl-CoA => Propanoyl-CoA + Acetyl-CoA. Propanoyl-CoA + Acetyl-CoA <=> CoA + 2-Methylacetoacetyl-CoA (R00927, EC 2.3.1.16). Catalysed by acetyl-CoA acyltransferase 2: yip2 (132908572); acetyl-CoA acyltransferase: Mtpbeta (132909934).
* Acetyl-CoA <=> Acetoacetyl-CoA. 2 Acetyl-CoA <=> CoA + Acetoacetyl-CoA (R00238, EC 2.3.1.16, 2.3.1.9). Catalysed by acetyl-CoA C-acetyltransferase: Acat2 (132908383), Acat1 (132910881); acetyl-CoA acyltransferase 2: yip2; acetyl-CoA acyltransferase: Mtpbeta.
* Acetyl-CoA + Acetoacetyl-CoA => (S)-3-Hydroxy-3-methylglutaryl-CoA. (S)-3-Hydroxy-3-methylglutaryl-CoA + CoA <=> Acetyl-CoA + H2O + Acetoacetyl-CoA (R01978, EC 2.3.3.10). Catalysed by hydroxymethylglutaryl-CoA synthase: Hmgs (132912976).
* [Dihydrolipoyllysine-residue (2-methylpropanoyl)transferase] S-(2-methylpropanoyl)dihydrolipoyllysine => 2-Methylpropanoyl-CoA + Enzyme N6-(dihydrolipoyl)lysine. 2-Methylpropanoyl-CoA + Enzyme N6-(dihydrolipoyl)lysine <=> CoA + [Dihydrolipoyllysine-residue (2-methylpropanoyl)transferase] S-(2-methylpropanoyl)dihydrolipoyllysine (R02662, EC 2.3.1.168). Catalysed by 2-oxoisovalerate dehydrogenase E2 component (dihydrolipoyl transacylase): Dbct.
* 2-Methylpropanoyl-CoA => 2-Methylprop-2-enoyl-CoA. 2-Methylpropanoyl-CoA + Acceptor <=> 2-Methylprop-2-enoyl-CoA + Reduced acceptor (R02661, EC 1.3.8.1, 1.3.8.5, 1.3.8.7). Catalysed by butyryl-CoA dehydrogenase: Arc42; acyl-CoA dehydrogenase: Mcad; short-chain 2-methylacyl-CoA dehydrogenase: 132911799.
* 2-Methylprop-2-enoyl-CoA => (S)-3-Hydroxyisobutyryl-CoA. 2-Methylprop-2-enoyl-CoA + H2O <=> (S)-3-Hydroxyisobutyryl-CoA (R04224, EC 4.2.1.17). Catalysed by enoyl-CoA hydratase: Echs1; enoyl-CoA hydratase / long-chain 3-hydroxyacyl-CoA dehydrogenase: Mtpalpha.
* (S)-3-Hydroxyisobutyryl-CoA => (S)-3-Hydroxyisobutyrate. (S)-3-Hydroxyisobutyryl-CoA + H2O <=> CoA + (S)-3-Hydroxyisobutyrate (R05064, EC 3.1.2.4). Catalysed by 3-hydroxyisobutyryl-CoA hydrolase: Hibch (132911690).
* (S)-3-Hydroxyisobutyrate <=> (S)-Methylmalonate semialdehyde. (S)-3-Hydroxyisobutyrate + NAD+ <=> (S)-Methylmalonate semialdehyde + NADH + H+ (R05066, EC 1.1.1.31). Catalysed by 3-hydroxyisobutyrate/3-hydroxypropionate dehydrogenase: 132911031.
* (S)-Methylmalonate semialdehyde => Methylmalonate. (S)-Methylmalonate semialdehyde + NAD+ + H2O <=> Methylmalonate + NADH + H+ (R03869, EC 1.2.1.3). Catalysed by aldehyde dehydrogenase (NAD+): Aldh (132913967), 132915475; aldehyde dehydrogenase family 7 member A1: Aldh7A1 (132906509).
* 3-Methylcrotonyl-CoA <=> 3-Hydroxyisovaleryl-CoA. 3-Hydroxyisovaleryl-CoA <=> 3-Methylcrotonyl-CoA + H2O (R04137, EC 4.2.1.17). Catalysed by enoyl-CoA hydratase: Echs1; enoyl-CoA hydratase / long-chain 3-hydroxyacyl-CoA dehydrogenase: Mtpalpha.
* Acetoacetate <=> Acetoacetyl-CoA. Succinyl-CoA + Acetoacetate <=> Succinate + Acetoacetyl-CoA (R00410, EC 2.8.3.5). Catalysed by 3-oxoacid CoA-transferase: SCOT (132914403).
* L-Valine <=> 3-Methyl-2-oxobutanoic acid. L-Valine + 2-Oxoglutarate <=> 3-Methyl-2-oxobutanoic acid + L-Glutamate (R01214, EC 2.6.1.42). Catalysed by branched-chain amino acid aminotransferase: Bcat.
* (R)-3-Amino-2-methylpropanoate <=> 2-Methyl-3-oxopropanoate. (R)-3-Amino-2-methylpropanoate + Pyruvate <=> 2-Methyl-3-oxopropanoate + L-Alanine (R02050, EC 2.6.1.40). Catalysed by alanine-glyoxylate transaminase / (R)-3-amino-2-methylpropionate-pyruvate transaminase: 132907280.
* 2-Methyl-3-oxopropanoate => Propanoyl-CoA. 2-Methyl-3-oxopropanoate + CoA + NAD+ <=> Propanoyl-CoA + CO2 + NADH + H+ (R00922, EC 1.2.1.27). Catalysed by malonate-semialdehyde dehydrogenase (acetylating) / methylmalonate-semialdehyde dehydrogenase: 132911081.
* L-Isoleucine <=> (S)-3-Methyl-2-oxopentanoic acid. L-Isoleucine + 2-Oxoglutarate <=> (S)-3-Methyl-2-oxopentanoic acid + L-Glutamate (R02199, EC 2.6.1.42). Catalysed by branched-chain amino acid aminotransferase: Bcat.
* L-3-Aminoisobutanoate <=> (S)-Methylmalonate semialdehyde. L-3-Aminoisobutanoate + 2-Oxoglutarate <=> (S)-Methylmalonate semialdehyde + L-Glutamate (R04188, EC 2.6.1.22). Catalysed by 4-aminobutyrate aminotransferase / (S)-3-amino-2-methylpropionate transaminase: 132905719, Gabat (132906241).

Modules complete in this genome
* Leucine degradation, leucine => acetoacetate + acetyl-CoA (M00036)
